MapMan bin: RNA processing > organelle machinery > RNA modification > tRNA modification > GTPase (TrmE)
Species: Malus domestica
Database: MapMan bin assignment (PLAZA 5.0)
Identifier: 16.11.3.1.2
Parent bin: RNA processing > organelle machinery > RNA modification > tRNA modification

Genes assigned to this bin (2):
- MD08G1177300
- MD15G1355000
